# Lipid metabolism > lipid A synthesis

Organism: Galdieria sulphuraria
Source: MapMan bin assignment (Mercator4 X4, Ensembl Plants 39)

Lipid metabolism > lipid A synthesis > LpxA UDP-N-acetylglucosamine O-acyltransferase (2):
Gasu_47350, Gasu_63160

Lipid metabolism > lipid A synthesis > LpxC UDP-3-O-acyl N-acetylglucosamine deacetylase (1):
Gasu_03310

Lipid metabolism > lipid A synthesis > LpxD UDP-3-O-(3-hydroxymyristoyl)glucosamine N-acyltransferase (1):
- Gasu_49020 (UDP-3-O-)

Lipid metabolism > lipid A synthesis > LpxB lipid-A-disaccharide synthase (2):
Gasu_47780, Gasu_47910

Lipid metabolism > lipid A synthesis > LpxK tetra-acyl-disaccharide kinase (1):
Gasu_45040

Lipid metabolism > lipid A synthesis > KdtA 3-deoxy-D-manno-octulosonic acid (Kdo) transferase (1):
- Gasu_00550 (3-deoxy-D-manno-octulosonic-acid transferase)

Identifier: 5.6
Parent bin: Lipid metabolism
Child terms with annotated genes: Lipid metabolism > lipid A synthesis > LpxA UDP-N-acetylglucosamine O-acyltransferase (2); Lipid metabolism > lipid A synthesis > LpxC UDP-3-O-acyl N-acetylglucosamine deacetylase (1); Lipid metabolism > lipid A synthesis > LpxD UDP-3-O-(3-hydroxymyristoyl)glucosamine N-acyltransferase (1); Lipid metabolism > lipid A synthesis > LpxB lipid-A-disaccharide synthase (2); Lipid metabolism > lipid A synthesis > LpxK tetra-acyl-disaccharide kinase (1); Lipid metabolism > lipid A synthesis > KdtA 3-deoxy-D-manno-octulosonic acid (Kdo) transferase (1)
